Organism: Canis lupus familiaris

Receptors in cell-cell communication lists:
1. ERBB4: listed by ConnectomeDB2025; inferred from the human pair; PMID 10348342

Ligand: NRG4